Pathway: Biosynthesis of various plant secondary metabolites - Campylobacter hyointestinalis
KEGG pathway chyo00999
Organism: Campylobacter hyointestinalis (Prokaryotes > Bacteria > Campylobacterota > Campylobacter)
Projected from a reference pathway through KEGG orthologs, so not all of it need apply to this organism.
Class: Metabolism > Biosynthesis of other secondary metabolites

Reactions
L-Methionine => S-Adenosyl-L-methionine. Orthophosphate + Diphosphate + S-Adenosyl-L-methionine <=> ATP + L-Methionine + H2O (R00177, EC 2.5.1.6). Catalysed by S-adenosylmethionine synthetase: metK (CHH_1076).
3-Dehydroshikimate => 3,5-Dehydroshikimate. 3-Dehydroshikimate + NADP+ <=> 3,5-Dehydroshikimate + NADPH + H+ (R12885, EC 1.1.1.25). Catalysed by shikimate dehydrogenase: aroE (CHH_0622).
